# Cysteine and methionine metabolism - Buceros rhinoceros silvestris (rhinoceros hornbill)
KEGG pathway brhi00270
Organism: Buceros rhinoceros silvestris (rhinoceros hornbill) (Eukaryotes > Animals > Birds > other Telluraves)
Projected from a reference pathway through KEGG orthologs, so not all of it need apply to this organism.
Class: Metabolism > Amino acid metabolism

Cysteine and methionine are sulfur-containing amino acids. Cysteine is synthesized from serine through different pathways in different organism groups. In bacteria and plants, cysteine is converted from serine (via acetylserine) by transfer of hydrogen sulfide. In animals, methionine-derived homocysteine is used as sulfur source and its condensation product with serine (cystathionine) is converted to cysteine. Cysteine is metabolized to pyruvate in multiple routes. Methionine is an essential amino acid, which animals cannot synthesize. In bacteria and plants, methionine is synthesized from aspartate. S-Adenosylmethionine (SAM), synthesized from methionine and ATP, is a methyl group donor in many important transfer reactions including DNA methylation for regulation of gene expression. SAM may also be used to regenerate methionine in the methionine salvage pathway.

Cysteine biosynthesis, homocysteine + serine => cysteine (module M00338, complete in this genome)
1. L-Serine + L-Homocysteine => L-Cystathionine. L-Serine + L-Homocysteine <=> L-Cystathionine + H2O (R01290, EC 4.2.1.22). Catalysed by cystathionine beta-synthase: 104489715, 104489726.
2. L-Cystathionine <=> L-Cysteine. L-Cystathionine + H2O <=> L-Cysteine + Ammonia + 2-Oxobutanoate (R01001, EC 4.4.1.1). Catalysed by cystathionine gamma-lyase: CTH (104489947).

Methionine salvage pathway (module M00034, partly present)
1. L-Methionine => S-Adenosyl-L-methionine. Orthophosphate + Diphosphate + S-Adenosyl-L-methionine <=> ATP + L-Methionine + H2O (R00177, EC 2.5.1.6). Catalysed by S-adenosylmethionine synthetase: MAT2B (104488507), 104496057.
2. S-Adenosyl-L-methionine => S-Adenosylmethioninamine. S-Adenosyl-L-methionine + H+ <=> S-Adenosylmethioninamine + CO2 (R00178, EC 4.1.1.50). Catalysed by S-adenosylmethionine decarboxylase: AMD1 (104492741).
3. S-Adenosylmethioninamine => 5'-Methylthioadenosine. S-Adenosylmethioninamine + Putrescine <=> 5'-Methylthioadenosine + Spermidine (R01920, EC 2.5.1.16). Catalysed by spermidine synthase: SRM (104488315).
4. 5'-Methylthioadenosine => 5-Methylthio-D-ribose. Reaction R01401. No gene is listed for this step.
5. 5-Methylthio-D-ribose => S-Methyl-5-thio-D-ribose 1-phosphate. Reaction R04143. No gene is listed for this step.
* Alternative to steps 4-5: 5'-Methylthioadenosine => S-Methyl-5-thio-D-ribose 1-phosphate. 5'-Methylthioadenosine + Orthophosphate <=> Adenine + S-Methyl-5-thio-D-ribose 1-phosphate (R01402, EC 2.4.2.28). Catalysed by 5'-methylthioadenosine phosphorylase: MTAP (104497014); purine-nucleoside/S-methyl-5'-thioadenosine phosphorylase / adenosine deaminase: LACC1 (104498781).
6. S-Methyl-5-thio-D-ribose 1-phosphate => S-Methyl-5-thio-D-ribulose 1-phosphate. Reaction R04420. No gene is listed for this step.
7. S-Methyl-5-thio-D-ribulose 1-phosphate => 2,3-Diketo-5-methylthiopentyl-1-phosphate. S-Methyl-5-thio-D-ribulose 1-phosphate <=> 2,3-Diketo-5-methylthiopentyl-1-phosphate + H2O (R07392, EC 4.2.1.109). Catalysed by methylthioribulose-1-phosphate dehydratase: APIP (104489705).
8. 2,3-Diketo-5-methylthiopentyl-1-phosphate => 2-Hydroxy-3-keto-5-methylthiopentenyl-1-phosphate. Reaction R07393. No gene is listed for this step.
9. 2-Hydroxy-3-keto-5-methylthiopentenyl-1-phosphate => 1,2-Dihydroxy-5-(methylthio)pent-1-en-3-one. Reaction R07394. No gene is listed for this step.
* Alternative to steps 8-9: 2,3-Diketo-5-methylthiopentyl-1-phosphate => 1,2-Dihydroxy-5-(methylthio)pent-1-en-3-one. 2,3-Diketo-5-methylthiopentyl-1-phosphate + H2O <=> 1,2-Dihydroxy-5-(methylthio)pent-1-en-3-one + Orthophosphate (R07395, EC 3.1.3.77). Catalysed by enolase-phosphatase E1: ENOPH1 (104498006).
10. 1,2-Dihydroxy-5-(methylthio)pent-1-en-3-one => 4-Methylthio-2-oxobutanoic acid. 1,2-Dihydroxy-5-(methylthio)pent-1-en-3-one + Oxygen <=> 4-Methylthio-2-oxobutanoic acid + Formate (R07364, EC 1.13.11.54). Catalysed by 1,2-dihydroxy-3-keto-5-methylthiopentene dioxygenase: ADI1 (104497639).
11. 4-Methylthio-2-oxobutanoic acid => L-Methionine. 4-Methylthio-2-oxobutanoic acid + L-Glutamate <=> L-Methionine + 2-Oxoglutarate (R07396, EC 2.6.1.5). Catalysed by tyrosine aminotransferase: TAT (104490360).

Further reactions
* L-Cystathionine => L-Homocysteine. L-Cystathionine + H2O <=> L-Homocysteine + Ammonia + Pyruvate (R01286, EC 4.4.1.13). Catalysed by kynurenine---oxoglutarate transaminase / cysteine-S-conjugate beta-lyase / glutamine---phenylpyruvate transaminase: KYAT3 (104494895), KYAT1 (104500026).
* L-Homocysteine => L-Methionine. 5-Methyltetrahydrofolate + L-Homocysteine <=> Tetrahydrofolate + L-Methionine (R00946, EC 2.1.1.13). Catalysed by 5-methyltetrahydrofolate--homocysteine methyltransferase: MTR (104498871).
* S-Adenosyl-L-homocysteine => L-Homocysteine. S-Adenosyl-L-homocysteine + H2O <=> Adenosine + L-Homocysteine (R00192, EC 3.13.2.1). Catalysed by adenosylhomocysteinase: AHCY (104495460), AHCYL1 (104500497).
* 4-Methylthio-2-oxobutanoic acid => L-Methionine. L-Methionine + H2O + Oxygen <=> 4-Methylthio-2-oxobutanoic acid + Ammonia + Hydrogen peroxide (R00648, EC 1.4.3.2). Catalysed by L-amino-acid oxidase: IL4I1 (104496365).
* S-Adenosylmethioninamine => 5'-Methylthioadenosine. S-Adenosylmethioninamine + Spermidine <=> 5'-Methylthioadenosine + Spermine (R02869, EC 2.5.1.22). Catalysed by spermine synthase: SMS (104498813).
* 1,2-Dihydroxy-5-(methylthio)pent-1-en-3-one => 3-(Methylthio)propanoate. 1,2-Dihydroxy-5-(methylthio)pent-1-en-3-one + Oxygen <=> 3-(Methylthio)propanoate + Formate + CO (R07363, EC 1.13.11.53). Catalysed by 1,2-dihydroxy-3-keto-5-methylthiopentene dioxygenase: ADI1.
* L-Homocysteine => L-Methionine. Betaine + L-Homocysteine <=> N,N-Dimethylglycine + L-Methionine (R02821, EC 2.1.1.5). Catalysed by betaine-homocysteine S-methyltransferase: 104497298.
* 2-Oxobutanoate <=> (S)-2-Aminobutanoate. (S)-2-Aminobutanoate + 2-Oxoglutarate <=> 2-Oxobutanoate + L-Glutamate (R10991, EC 2.6.1.42). Catalysed by branched-chain amino acid aminotransferase: BCAT1 (104498106).
* (S)-2-Aminobutanoate => gamma-L-Glutamyl-L-2-aminobutyrate. ATP + L-Glutamate + (S)-2-Aminobutanoate <=> ADP + Orthophosphate + gamma-L-Glutamyl-L-2-aminobutyrate (R10993, EC 6.3.2.2). Catalysed by glutamate---cysteine ligase catalytic subunit: GCLC (104495131); glutamate---cysteine ligase regulatory subunit: GCLM (104488348).
* gamma-L-Glutamyl-L-2-aminobutyrate => Ophthalmate. ATP + gamma-L-Glutamyl-L-2-aminobutyrate + Glycine <=> ADP + Orthophosphate + Ophthalmate (R10994, EC 6.3.2.3). Catalysed by glutathione synthase: GSS (104499184).
* 2-Oxobutanoate <=> (S)-2-Aminobutanoate. L-Alanine + 2-Oxobutanoate <=> Pyruvate + (S)-2-Aminobutanoate (R10992, EC 2.6.1.44). Catalysed by alanine-glyoxylate transaminase / (R)-3-amino-2-methylpropionate-pyruvate transaminase: AGXT2 (104492715).
* L-Cysteine <=> Pyruvate. L-Cysteine + H2O <=> Hydrogen sulfide + Pyruvate + Ammonia (R00782, EC 4.4.1.1, 4.4.1.13). Catalysed by kynurenine---oxoglutarate transaminase / cysteine-S-conjugate beta-lyase / glutamine---phenylpyruvate transaminase: KYAT3, KYAT1; cystathionine gamma-lyase: CTH.
* L-Cysteine => 3-Sulfino-L-alanine. L-Cysteine + Oxygen <=> 3-Sulfino-L-alanine (R00893, EC 1.13.11.20). Catalysed by cysteine dioxygenase: CDO1 (104500558).
* 3-Sulfino-L-alanine => 3-Sulfinylpyruvate. 3-Sulfino-L-alanine + 2-Oxoglutarate <=> 3-Sulfinylpyruvate + L-Glutamate (R02619, EC 2.6.1.1). Catalysed by aspartate aminotransferase, cytoplasmic: GOT1 (104499071); aspartate aminotransferase, mitochondrial: GOT2 (104496677).
* Mercaptopyruvate => 3-Mercaptolactate. 3-Mercaptolactate + NAD+ <=> Mercaptopyruvate + NADH + H+ (R03104, EC 1.1.1.27). Catalysed by L-lactate dehydrogenase: LDHB (104494502), 104496061.
* Mercaptopyruvate => Pyruvate. Mercaptopyruvate + Thioredoxin <=> Hydrogen sulfide + Pyruvate + Thioredoxin disulfide (R03105, EC 2.8.1.2). Catalysed by thiosulfate/3-mercaptopyruvate sulfurtransferase: TST (104489086), MPST (104501021).
* L-Cysteine <=> Mercaptopyruvate. L-Cysteine + 2-Oxoglutarate <=> Mercaptopyruvate + Glutamate (R00896, EC 2.6.1.1). Catalysed by aspartate aminotransferase, cytoplasmic: GOT1; aspartate aminotransferase, mitochondrial: GOT2.
* L-Cysteate <=> 3-Sulfopyruvate. L-Cysteate + 2-Oxoglutarate <=> 3-Sulfopyruvate + L-Glutamate (R02433, EC 2.6.1.1). Catalysed by aspartate aminotransferase, cytoplasmic: GOT1; aspartate aminotransferase, mitochondrial: GOT2.
* L-Cystine => Thiocysteine. L-Cystine + H2O <=> Pyruvate + Ammonia + Thiocysteine (R02408, EC 4.4.1.1, 4.4.1.13). Catalysed by kynurenine---oxoglutarate transaminase / cysteine-S-conjugate beta-lyase / glutamine---phenylpyruvate transaminase: KYAT3, KYAT1; cystathionine gamma-lyase: CTH.
* O-Phospho-L-serine <=> 3-Phosphonooxypyruvate. O-Phospho-L-serine + 2-Oxoglutarate <=> 3-Phosphonooxypyruvate + L-Glutamate (R04173, EC 2.6.1.52). Catalysed by phosphoserine aminotransferase: PSAT1 (104494461).
* (2R)-3-Sulfolactate <=> 3-Sulfopyruvate. (2R)-3-Sulfolactate + NAD+ <=> 3-Sulfopyruvate + NADH + H+ (R07136, EC 1.1.1.37). Catalysed by malate dehydrogenase: MDH1 (104502220); malate dehydrogenase: MDH2 (104492651).

Modules complete in this genome
* Cysteine biosynthesis, homocysteine + serine => cysteine (M00338)
